Glutamate metabolism in Cupriavidus necator N 1
Subsystem of EMBL GEMs Cupriavidus necator N 1, a genome-scale metabolic model of Cupriavidus necator N 1. It holds 6 reactions and 9 genes.
The model file names no subsystems; reactions are grouped by the subsystem or pathway that their identifiers have in BiGG, VMH, KEGG or MetaCyc, so a group may be only a fragment of its pathway.

reaction | equation | compartment | EC | gene rule | PMID
GLUNpp: Glutaminase | L-Glutamine + H2O => L-Glutamate + Ammonium | periplasm | 6.3.5.5 | WP_013957141.1 | -
GLNS: Glutamine synthetase | ATP + L-Glutamate + Ammonium => ADP + L-Glutamine + H+ + Phosphate | cytosol | 6.3.1.2 | WP_010809454.1 or WP_013952263.1 | -
GLUN: Glutaminase | L-Glutamine + H2O => L-Glutamate + Ammonium | cytosol | 6.3.5.5 | WP_013956859.1 or WP_013957141.1 | -
GLUDxi: Glutamate dehydrogenase  NAD | L-Glutamate + H2O + NAD+ => 2-Oxoglutarate + H+ + NADH + Ammonium | cytosol | 1.4.1.4 | WP_013955559.1 or WP_013956373.1 or WP_041228692.1 | -
GLUDy: Glutamate dehydrogenase (NADP) | L-Glutamate + H2O + NADP+ <=> 2-Oxoglutarate + H+ + NADPH + Ammonium | cytosol | 1.4.1.4 | WP_013955559.1 or WP_041228692.1 | -
GLUSy: Glutamate synthase (NADPH) | 2-Oxoglutarate + L-Glutamine + H+ + NADPH => 2 L-Glutamate + NADP+ | cytosol | 1.4.1.13 | WP_013958216.1 and WP_013958217.1 | -